L-homocysteine biosynthesis in Tistlia consotensis USBA 355

Class: Amino-acid biosynthesis. Proteins placed by automatic annotation (unreviewed entries).

Sub-pathway: L-homocysteine from S-adenosyl-L-homocysteine
Step 1 of 1: adenosylhomocysteinase (EC 3.13.2.1). Genes: ahcY (SAMN05428998_101641, A0A1Y6B744)
  S-adenosyl-L-homocysteine + H2O = L-homocysteine + adenosine [RHEA:21708]
